Dopamine biosynthesis in Nyctiprogne leucopyga

Class: Catecholamine biosynthesis. Proteins placed by automatic annotation (unreviewed entries).

Other members. Genes: Th_0 (NYCLEU_R12029, A0A7L4C2V0)
